Malonyl-CoA biosynthesis in Mobilisporobacter senegalensis

Class: Lipid metabolism. Proteins placed by automatic annotation (unreviewed entries).

Sub-pathway: malonyl-CoA from acetyl-CoA
Step 1 of 1: biotin carboxylase (EC 6.3.4.14). Genes: EDD66_10777 (A0A3N1XKD9)
  N(6)-biotinyl-L-lysyl-[protein] + hydrogencarbonate + ATP = N(6)-carboxybiotinyl-L-lysyl-[protein] + ADP + phosphate + H(+) [RHEA:13501]
Step 1 of 1: acetyl-CoA carboxytransferase (EC 2.1.3.15). Genes: accA (EDD66_10775, A0A3N1XLZ7), accD (EDD66_10776, A0A3N1XPZ0)
  N(6)-carboxybiotinyl-L-lysyl-[protein] + acetyl-CoA = N(6)-biotinyl-L-lysyl-[protein] + malonyl-CoA [RHEA:54728]
